A KEGG organism pathway
Organism: Acidipropionibacterium virtanenii (Prokaryotes > Bacteria > Actinomycetota > Acidipropionibacterium)
Derived from the reference map by orthology, which does not show that the pathway is active here.

Reaction sequence 1 (genes listed for only part of it):
1) L-Aspartate => 4-Phospho-L-aspartate. ATP + L-Aspartate <=> ADP + 4-Phospho-L-aspartate (R00480, EC 2.7.2.4). Catalysed by aspartate kinase: ask (JS278_02681).
2) 4-Phospho-L-aspartate => L-Aspartate 4-semialdehyde. L-Aspartate 4-semialdehyde + Orthophosphate + NADP+ <=> 4-Phospho-L-aspartate + NADPH + H+ (R02291, EC 1.2.1.11). Catalysed by aspartate-semialdehyde dehydrogenase: asd (JS278_00710).
3) L-Aspartate 4-semialdehyde <=> L-Homoserine. L-Homoserine + NAD+ <=> L-Aspartate 4-semialdehyde + NADH + H+ (R01773, EC 1.1.1.3). Catalysed by homoserine dehydrogenase: hom (JS278_01509). Alternatively: L-Homoserine + NADP+ <=> L-Aspartate 4-semialdehyde + NADPH + H+ (R01775, EC 1.1.1.3). Catalysed by homoserine dehydrogenase: hom.
4) L-Homoserine <=> O-Succinyl-L-homoserine. Succinyl-CoA + L-Homoserine <=> CoA + O-Succinyl-L-homoserine (R01777, EC 2.3.1.46). Catalysed by homoserine O-acetyltransferase/O-succinyltransferase: metX (JS278_01715).
5) O-Succinyl-L-homoserine => L-Cystathionine. O-Succinyl-L-homoserine + L-Cysteine <=> L-Cystathionine + Succinate (R03260, EC 2.5.1.48). Catalysed by cystathionine gamma-synthase: metB (JS278_02482).
6) From the product of step 3: L-Homoserine => O-Phospho-L-homoserine. ATP + L-Homoserine <=> ADP + O-Phospho-L-homoserine (R01771, EC 2.7.1.39). Catalysed by homoserine kinase: thrB (JS278_01510).
7) O-Phospho-L-homoserine => L-Cystathionine. Reaction R13363. No gene is listed for this step.
8) L-Cystathionine => L-Homocysteine. L-Cystathionine + H2O <=> L-Homocysteine + Ammonia + Pyruvate (R01286, EC 4.4.1.13). Catalysed by cysteine-S-conjugate beta-lyase: metC (JS278_00443).
9) L-Homocysteine => L-Methionine. 5-Methyltetrahydrofolate + L-Homocysteine <=> Tetrahydrofolate + L-Methionine (R00946, EC 2.1.1.13). Catalysed by 5-methyltetrahydrofolate--homocysteine methyltransferase: metH (JS278_01654). Alternatively: 5-Methyltetrahydropteroyltri-L-glutamate + L-Homocysteine <=> Tetrahydropteroyltri-L-glutamate + L-Methionine (R04405, EC 2.1.1.14). Catalysed by 5-methyltetrahydropteroyltriglutamate--homocysteine methyltransferase: metE (JS278_00039).

Reaction sequence 2:
1) L-Serine <=> O-Acetyl-L-serine. L-Serine + Acetyl-CoA <=> O-Acetyl-L-serine + CoA (R00586, EC 2.3.1.30). Catalysed by serine O-acetyltransferase: cysE_2 (JS278_01535), cysE_1 (JS278_01021).
2) O-Acetyl-L-serine + Hydrogen sulfide => L-Cysteine. O-Acetyl-L-serine + Hydrogen sulfide <=> L-Cysteine + Acetate (R00897, EC 2.5.1.47). Catalysed by cysteine synthase: cysK1 (JS278_01863).

Reaction sequence 3 (genes listed for only part of it):
1) L-Methionine => S-Adenosyl-L-methionine. Orthophosphate + Diphosphate + S-Adenosyl-L-methionine <=> ATP + L-Methionine + H2O (R00177, EC 2.5.1.6). Catalysed by S-adenosylmethionine synthetase: metK (JS278_01644).
2) S-Adenosyl-L-methionine => S-Adenosyl-L-homocysteine. Reaction R10404. No gene is listed for this step.
3) S-Adenosyl-L-homocysteine => S-Ribosyl-L-homocysteine. S-Adenosyl-L-homocysteine + H2O <=> S-Ribosyl-L-homocysteine + Adenine (R00194, EC 3.2.2.9). Catalysed by adenosylhomocysteine nucleosidase: pfs (JS278_01737).
4) S-Ribosyl-L-homocysteine => L-Homocysteine. S-Ribosyl-L-homocysteine <=> (S)-4,5-Dihydroxypentane-2,3-dione + L-Homocysteine (R01291, EC 4.4.1.21). Catalysed by S-ribosylhomocysteine lyase: luxS (JS278_02425).
5) L-Homocysteine => L-Cystathionine. Reaction R10305. No gene is listed for this step.
6) L-Cystathionine <=> L-Cysteine. Reaction R01001. No gene is listed for this step.

Further reactions:
- 5'-Methylthioadenosine => 5-Methylthio-D-ribose. 5'-Methylthioadenosine + H2O <=> Adenine + 5-Methylthio-D-ribose (R01401, EC 3.2.2.9). Catalysed by adenosylhomocysteine nucleosidase: pfs.
- 5'-Methylthioadenosine => S-Methyl-5-thio-D-ribose 1-phosphate. 5'-Methylthioadenosine + Orthophosphate <=> Adenine + S-Methyl-5-thio-D-ribose 1-phosphate (R01402, EC 2.4.2.28). Catalysed by purine-nucleoside/S-methyl-5'-thioadenosine phosphorylase / adenosine deaminase: JS278_02036.
- S-Adenosyl-L-methionine => S-Adenosyl-L-homocysteine. S-Adenosyl-L-methionine + DNA cytosine <=> S-Adenosyl-L-homocysteine + 5-Methylcytosine in DNA (R04858, EC 2.1.1.37). Catalysed by DNA (cytosine-5)-methyltransferase 1: aplIM (JS278_00670).
- Methanethiol => L-Methionine. O-Acetyl-L-homoserine + Methanethiol <=> L-Methionine + Acetate (R00651, EC 2.5.1.49). Catalysed by O-acetylhomoserine (thiol)-lyase: mgl (JS278_01714).
- L-Homocysteine => L-Methionine. S-Methyl-L-methionine + L-Homocysteine <=> 2 L-Methionine (R11063, EC 2.1.1.10). Catalysed by homocysteine S-methyltransferase: mmuM (JS278_00569).
- L-Homoserine => O-Acetyl-L-homoserine. Acetyl-CoA + L-Homoserine <=> CoA + O-Acetyl-L-homoserine (R01776, EC 2.3.1.31). Catalysed by homoserine O-acetyltransferase/O-succinyltransferase: metX.
- O-Acetyl-L-homoserine => L-Homocysteine. O-Acetyl-L-homoserine + Hydrogen sulfide <=> L-Homocysteine + Acetate (R01287, EC 2.5.1.49). Catalysed by O-acetylhomoserine (thiol)-lyase: mgl.
- O-Acetyl-L-homoserine => L-Homocysteine. O-Acetyl-L-homoserine + Thiosulfate + Thioredoxin + H+ <=> L-Homocysteine + Sulfite + Thioredoxin disulfide + Acetate (R02026). Catalysed by cystathionine gamma-synthase: metB; O-acetylhomoserine (thiol)-lyase: mgl.
- O-Acetyl-L-homoserine => L-Cystathionine. O-Acetyl-L-homoserine + L-Cysteine <=> L-Cystathionine + Acetate (R03217, EC 2.5.1.48). Catalysed by cystathionine gamma-synthase: metB.
- O-Succinyl-L-homoserine => 2-Oxobutanoate. O-Succinyl-L-homoserine + H2O <=> 2-Oxobutanoate + Succinate + Ammonia (R00999, EC 2.5.1.48). Catalysed by cystathionine gamma-synthase: metB.
- 2-Oxobutanoate <=> (S)-2-Aminobutanoate. (S)-2-Aminobutanoate + 2-Oxoglutarate <=> 2-Oxobutanoate + L-Glutamate (R10991, EC 2.6.1.42). Catalysed by branched-chain amino acid aminotransferase: ilvE (JS278_01419).
- O-Succinyl-L-homoserine => L-Homocysteine. O-Succinyl-L-homoserine + Hydrogen sulfide <=> L-Homocysteine + Succinate (R01288, EC 2.5.1.48). Catalysed by cystathionine gamma-synthase: metB.
- L-Cysteine <=> Pyruvate. L-Cysteine + H2O <=> Hydrogen sulfide + Pyruvate + Ammonia (R00782, EC 4.4.1.13). Catalysed by cysteine-S-conjugate beta-lyase: metC.
- Mercaptopyruvate => 3-Mercaptolactate. 3-Mercaptolactate + NAD+ <=> Mercaptopyruvate + NADH + H+ (R03104, EC 1.1.1.27). Catalysed by L-lactate dehydrogenase: ldh2 (JS278_00037).
- Mercaptopyruvate => Pyruvate. Mercaptopyruvate + Thioredoxin <=> Hydrogen sulfide + Pyruvate + Thioredoxin disulfide (R03105, EC 2.8.1.2). Catalysed by thiosulfate/3-mercaptopyruvate sulfurtransferase: sseA (JS278_02821).
- L-Cystine => Thiocysteine. L-Cystine + H2O <=> Pyruvate + Ammonia + Thiocysteine (R02408, EC 4.4.1.13). Catalysed by cysteine-S-conjugate beta-lyase: metC.
- L-Serine => Dehydroalanine. L-Serine <=> Dehydroalanine + H2O (R00590, EC 4.3.1.17). Catalysed by L-serine dehydratase: sdaB (JS278_02475).
- O-Phospho-L-serine <=> 3-Phosphonooxypyruvate. O-Phospho-L-serine + 2-Oxoglutarate <=> 3-Phosphonooxypyruvate + L-Glutamate (R04173, EC 2.6.1.52). Catalysed by phosphoserine aminotransferase: serC (JS278_02403).
- 3-Phosphonooxypyruvate <=> 3-Phospho-D-glycerate. 3-Phospho-D-glycerate + NAD+ <=> 3-Phosphonooxypyruvate + NADH + H+ (R01513, EC 1.1.1.95). Catalysed by D-3-phosphoglycerate dehydrogenase / 2-oxoglutarate reductase: hprA (JS278_00484), serA_2 (JS278_01493), JS278_02501.
- O-Phospho-L-serine => L-Cysteine. O-Phospho-L-serine + Hydrogen sulfide <=> L-Cysteine + Orthophosphate (R07274, EC 2.5.1.47). Catalysed by cysteine synthase: cysK1.
- (2R)-3-Sulfolactate <=> 3-Sulfopyruvate. (2R)-3-Sulfolactate + NAD+ <=> 3-Sulfopyruvate + NADH + H+ (R07136, EC 1.1.1.37). Catalysed by malate dehydrogenase: mdh (JS278_01050).

Compounds on the reference map, across all species:
S-Adenosyl-L-methionine; S-Adenosyl-L-homocysteine; Pyruvate; L-Alanine; L-Aspartate; Glutathione; Sulfate; L-Serine; L-Methionine; Sulfite; L-Cysteine; 2-Oxobutanoate; L-Homocysteine; 5'-Methylthioadenosine; 3-Phospho-D-glycerate; L-Homoserine; Hydrogen sulfide; Methanethiol; L-Aspartate 4-semialdehyde; L-Cystine; L-Cysteate; 3-Sulfino-L-alanine; D-Cysteine; Mercaptopyruvate; O-Acetyl-L-serine; O-Phospho-L-serine; O-Acetyl-L-homoserine; O-Succinyl-L-homoserine; S-Adenosylmethioninamine; 4-Methylthio-2-oxobutanoic acid; 1-Aminocyclopropane-1-carboxylate; L-Homocystine; Thiocysteine; Dehydroalanine; L-Cystathionine; (S)-2-Aminobutanoate; L-Methionine S-oxide; 4-Phospho-L-aspartate; 5-Methylthio-D-ribose; N-Formylmethionine; 3-Phosphonooxypyruvate; S-Inosyl-L-homocysteine; S-Ribosyl-L-homocysteine; S-Methyl-5-thio-D-ribose 1-phosphate; S-Methyl-5-thio-D-ribulose 1-phosphate; Nicotianamine; Aminoacyl-L-methionine; S-Glutathionyl-L-cysteine; 3-Sulfinylpyruvate; 3-Sulfopyruvate; 3-Mercaptolactate; S-Sulfo-L-cysteine; Ethylene; 3-(Methylthio)propanoate; Sulfur dioxide; 1-Deoxy-D-xylulose 5-phosphate; HSO3-; (S)-3-Sulfolactate; (2R)-3-Sulfolactate; 1,2-Dihydroxy-5-(methylthio)pent-1-en-3-one; 2,3-Diketo-5-methylthiopentyl-1-phosphate; 2-Hydroxy-3-keto-5-methylthiopentenyl-1-phosphate; N-Acyl-L-homoserine lactone; 5'-S-Methyl-5'-thioinosine; gamma-L-Glutamyl-L-2-aminobutyrate; Ophthalmate; S-Methyl-1-thio-D-xylulose 5-phosphate

Name of this pathway: Cysteine and methionine metabolism - Acidipropionibacterium virtanenii
KEGG pathway acij00270
Class: Metabolism > Amino acid metabolism

Cysteine and methionine are sulfur-containing amino acids. Cysteine is synthesized from serine through different pathways in different organism groups. In bacteria and plants, cysteine is converted from serine (via acetylserine) by transfer of hydrogen sulfide. In animals, methionine-derived homocysteine is used as sulfur source and its condensation product with serine (cystathionine) is converted to cysteine. Cysteine is metabolized to pyruvate in multiple routes. Methionine is an essential amino acid, which animals cannot synthesize. In bacteria and plants, methionine is synthesized from aspartate. S-Adenosylmethionine (SAM), synthesized from methionine and ATP, is a methyl group donor in many important transfer reactions including DNA methylation for regulation of gene expression. SAM may also be used to regenerate methionine in the methionine salvage pathway.

Modules complete in this genome:
- Cysteine biosynthesis, serine => cysteine (M00021)
- Methionine biosynthesis, aspartate => homoserine => methionine (M00017)

Related pathways:
- Glycolysis / Gluconeogenesis; Alanine, aspartate and glutamate metabolism; Glycine, serine and threonine metabolism; Valine, leucine and isoleucine biosynthesis; Taurine and hypotaurine metabolism; Glutathione metabolism; Pyruvate metabolism; Propanoate metabolism; Pantothenate and CoA biosynthesis; Terpenoid backbone biosynthesis; Sulfur metabolism
